2766967.3 (emmamglass/ProbioticsAndWomensHealth): Drug metabolism - cytochrome P450
Organism: Eikenella glucosivorans
7 reactions and 8 genes.
The model file names no subsystems; reactions are grouped by the subsystem or pathway that their identifiers have in BiGG, VMH, KEGG or MetaCyc, so a group may be only a fragment of its pathway.
The model names genes by KEGG entries, such as spav:Spa2297_33335. These are probably homologs, not this organism's own genes.

- 2-Phenyl-1,3-propanediol monocarbamate + NAD <=> 3-Carbamoyl-2-phenylpropionaldehyde + NADH + H+ in the cytosol. 2-phenyl-1,3-propanediol monocarbamate:NAD+ oxidoreductase (EC 1.1.1.1), encoded by spav:Spa2297_33335 or std:SPPN_10495 or eex:EZJ17_08320.
- 4-Hydroxy-5-phenyltetrahydro-1,3-oxazin-2-one + NAD => 5-Phenyl-1,3-oxazinane-2,4-dione + NADH + H+ in the cytosol. 4-hydroxy-5-phenyltetrahydro-1,3-oxazin-2-one:NAD+ oxidoreductase (EC 1.1.1.1), encoded by spav:Spa2297_33335 or std:SPPN_10495 or eex:EZJ17_08320.
- Aldophosphamide + NADH + H+ <=> Alcophosphamide + NAD in the cytosol. alcophosphamide:NAD+ oxidoreductase (EC 1.1.1.1), encoded by spav:Spa2297_33335 or std:SPPN_10495 or eex:EZJ17_08320.
- GSH + Aldophosphamide <=> 4-Glutathionyl cyclophosphamide + H2O in the cytosol. 4-Glutathionyl Cyclophosphamide Hydrolase (EC 2.5.1.18), encoded by she:Shewmr4_1759 or eex:EZJ17_04905 or cthe:Chro_0852 or nsf:FAH66_10220.
- Demethylcitalopram + H2O + O2 => Methanamine + Citalopram aldehyde + H2O2 in the cytosol. Demethylcitalopram:Oxygen Oxidoreductase(Deaminating)(Flavin-Containing) (EC 1.4.3.4), encoded by sulz:C1J03_22220.
- Citalopram + H2O + O2 <=> (CH3)2NH + H2O2 + Citalopram aldehyde in the cytosol. Citalopram:oxygen oxidoreductase(deaminating)(flavin-containing) (EC 1.4.3.4), encoded by sulz:C1J03_22220.
- Didemethylcitalopram + H2O + O2 => NH3 + H2O2 + Citalopram aldehyde in the cytosol. Didemethylcitalopram:Oxygen Oxidoreductase(Deaminating)(Flavin-Containing) (EC 1.4.3.4), encoded by sulz:C1J03_22220.